indole-3-acetate inactivation VIII

Organism: Amaranthus hypochondriacus
Source: AhypochondriacusCyc enzyme list, placed on PMN pathways by enzyme name (computationally predicted pathway/genome database)

Identifier: PWY-6219
Synonyms: IAA-amino acid conjugate biosynthesis; indole-3-acetyl-amino acid conjugate biosynthesis; IAA-amide conjugate biosynthesis
Pathway class: Indole-3-acetate Inactivation
Evidence in the reference record: experimental
References: PMID 15659623

Summary (from the reference record of this pathway):
Indole-3-acetic acid (IAA), a prevalent form of auxin, is an important phytohormone that affects many aspects of plant development throughout the whole plant life cycle. IAA also plays a crucial role in allowing plants to respond to the biotic and abiotic stimuli they encounter [PMID 15749753]. IAA is subject to a number of biochemical modifications that regulate its activity and allow plants to fine tune their levels of active auxin [PMID 15749753]. IAA can be conjugated to a number of amino acids through the activity of enzymes with structural similarity to the firefly luciferase family of adenylate forming enzymes [PMID 15659623]. Some of these amino acid modifications can be reversed through the activity of amido hydrolases [PMID 7792259, 10072397], suggesting that some compounds, such as IAA-alanine and IAA-leucine, are storage forms of auxin that can be metabolized to contribute to the pool of free auxin [PMID 15659623]. Other IAA-amino acid conjugates, such as IAA-aspartate, are targeted for further breakdown ([PMID 9733548] (see indole-3-acetate degradation IV) and act as intermediates in IAA catabolic pathways. Given the importance of auxin homeostatic maintenance, the transcripts encoding several IAA-amido synthetases are up-regulated in response to applications of free auxin (rev in [PMID 15659623]). Together with an array of other IAA-based modification pathways (see superpathway of indole-3-acetate conjugate biosynthesis), IAA-amino acid conjugation appears to play a vital role in regulating the active levels of a potent phytohormone.

Reactions in order:
1. (indol-3-yl)acetate + L-phenylalanine + ATP => H+ + indole-3-acetyl-phenylalanine + AMP + diphosphate (EC 6.3; RXN-9084)
   enzyme: indole-3-acetyl-phenylalanine synthetase, encoded by AH013534, AH001693, AH009966, AH009967, AH008107, AH003903
2. (indol-3-yl)acetate + L-valine + ATP => H+ + indole-3-acetyl-valine + AMP + diphosphate (EC 6.3; RXN-9083)
   enzyme: indole-3-acetyl-valine synthetase, encoded by AH009966, AH009967, AH008107, AH003903
3. (indol-3-yl)acetate + L-glutamine + ATP => H+ + indole-3-acetyl-glutamine + AMP + diphosphate (EC 6.3; RXN-2948)
   enzyme: indole-3-acetyl-glutamine synthetase, encoded by AH013534, AH001693, AH009966, AH009967, AH008107
   follows step 1
4. (indol-3-yl)acetate + L-glutamate + ATP => H+ + indole-3-acetyl-glutamate + AMP + diphosphate (EC 6.3; RXN-2947)
   enzyme: indole-3-acetyl-glutamate synthetase, encoded by AH013534, AH001693, AH009966, AH009967, AH008107, AH003903
   follows step 1, 2
5. (indol-3-yl)acetate + L-aspartate + ATP => H+ + indole-3-acetyl-L-aspartate + AMP + diphosphate (EC 6.3; RXN-2946)
   enzyme: indole-3-acetyl-aspartate synthetase, encoded by AH013534, AH001693, AH009966, AH009967, AH008107, AH003903
   follows step 1, 2, 3
6. (indol-3-yl)acetate + L-alanine + ATP => H+ + indole-3-acetyl-L-alanine + AMP + diphosphate (EC 6.3; RXN-2944)
   enzyme: indole-3-acetyl-alanine synthetase, encoded by AH013534, AH009966, AH009967, AH008107
   follows step 1, 2, 3, 4
7. (indol-3-yl)acetate + L-leucine + ATP => H+ + indole-3-acetyl-L-leucine + diphosphate + AMP (EC 6.3; RXN-2945)
   no enzyme is linked to this step in the database
   follows step 1, 2, 3, 4, 5

Genes (6): AH013534, AH001693, AH009966, AH009967, AH008107, AH003903
